# RNA biosynthesis > transcriptional regulation > transcriptional repression > LEUNIG-SEUSS repressor complex

Organism: Phyllostachys edulis
Source: MapMan bin assignment (PLAZA 5.0)

RNA biosynthesis > transcriptional regulation > transcriptional repression > LEUNIG-SEUSS repressor complex > component LUG/LUH (9):
PH02Gene05868 PH02Gene09035 PH02Gene10987 PH02Gene16390 PH02Gene21288 PH02Gene21483 PH02Gene21484 PH02Gene41691 PH02Gene43668

RNA biosynthesis > transcriptional regulation > transcriptional repression > LEUNIG-SEUSS repressor complex > adapter component SEU/SLK (6):
PH02Gene38670 PH02Gene15652 PH02Gene46680 PH02Gene40360 PH02Gene30267 PH02Gene14446

Identifier: 15.5.51.6
Parent bin: RNA biosynthesis > transcriptional regulation > transcriptional repression
Child terms with annotated genes: RNA biosynthesis > transcriptional regulation > transcriptional repression > LEUNIG-SEUSS repressor complex > component LUG/LUH (9); RNA biosynthesis > transcriptional regulation > transcriptional repression > LEUNIG-SEUSS repressor complex > adapter component SEU/SLK (6)
